XMP biosynthesis via salvage pathway in Lentibacillus salicampi

Class: Purine metabolism. Proteins placed by automatic annotation (unreviewed entries).

Sub-pathway: XMP from xanthine
Step 1 of 1: xanthine phosphoribosyltransferase (EC 2.4.2.22). Genes: xpt (E4U82_00125, A0A4Y9AG64)
  XMP + diphosphate = xanthine + 5-phospho-alpha-D-ribose 1-diphosphate [RHEA:10800]
